EMBL GEMs Fulvivirga imtechensis AK7: Fatty acid synthesis
Organism: Fulvivirga imtechensis AK7
4 reactions and 2 genes.
The model file names no subsystems; reactions are grouped by the subsystem or pathway that their identifiers have in BiGG, VMH, KEGG or MetaCyc, so a group may be only a fragment of its pathway.

1. Fatty acid biosynthesis (n-C20:0) (FASC200ACP)
   3 H+ + Malonyl-[acyl-carrier protein] + 2 NADPH + Octadecanoyl-ACP (n-C18:0ACP) → Acyl carrier protein + CO2 + H2O + 2 NADP+ + Eicosanoyl-ACP (n-C20:0)  (cytosol)

2. B-ketoacyl synthetase (octadecanoate) (KAS13), EC 2.3.1.41
   Acetyl-CoA + 23 H+ + 8 Malonyl-CoA + 16 NADPH → 8 CO2 + 9 CoA + 7 H2O + 16 NADP+ + Octadecanoate (n-C18:0)  (cytosol)
   Genes: WP_009579055.1 and WP_009580898.1

3. B-ketoacyl synthetase (n-C18:1) (KAS17)
   Acetyl-CoA + 22 H+ + 8 Malonyl-CoA + 15 NADPH → 8 CO2 + 9 CoA + 7 H2O + 15 NADP+ + Octadecenoate (n-C18:1)  (cytosol)
   Genes: WP_009579055.1 and WP_009580898.1

4. B-ketoacyl synthetase (n-C16:1) (KAS7)
   Acetyl-CoA + 19 H+ + 7 Malonyl-CoA + 13 NADPH → 7 CO2 + 8 CoA + 6 H2O + Hexadecenoate (n-C16:1) + 13 NADP+  (cytosol)
   Genes: WP_009579055.1 and WP_009580898.1